UTP and CTP dephosphorylation I

Organism: Linum usitatissimum
Source: FlaxCyc enzyme list, placed on PMN pathways by enzyme name (computationally predicted pathway/genome database)

Identifier: PWY-7185
Synonyms: pyrimidine nucleotides dephosphorylation
Pathway class: UTP and CTP Dephosphorylation
Linked pathways: UTP -> superpathway of pyrimidine ribonucleotides de novo biosynthesis
Evidence in the reference record: computational

Summary (from the reference record of this pathway):
General Background The de novo pathway of pyrimidine nucleotide synthesis produces only the uridine ribonucleotide UMP. All other ribo- and deoxyribonucleotides have to be derived from that nucleotide. Neither UMP nor UDP can be directly converted to CMP or CDP, respectively. The only uridine-based nucleotide that can be converted to a cytidine-based nucleotide is the triphosphate form UTP. Thus the conversion of uridine-based nucleotides to cytidine-based nucleotides involves the phosphorylation of the de novo-synthesized UMP to UTP and its conversion to CTP (see UTP and CTP de novo biosynthesis). Since the mono- and diphosphate forms are essential for protein and lipid glycosylation reactions (for example, in compounds such as CDP-glycerol and CMP-3-deoxy-β-D-manno-octulosonate), nucleotide triphosphates need to be dephosphorylated to the mono- and diphosphate forms. There are many enzymes that catalyze phosphorylation, dephosphorylation, and amination of pyrimidine nucleotides, and these enzymes are often restricted to specific taxonomic groups. Thus, several pathway variants exist in MetaCyc to describe these transformations. About This Pathway This pathway is predicted to occur only in eukaryotes and thermophilic bacteria and archaea, since one of its key enzymes, EC 3.6.1.15, nucleoside-triphosphatase, is not present in mesophilic bacteria (note that in this pathway display, the reactions of this enzyme are actually labeled as [EC 3.6.1.5]). This enzyme removes the terminal phosphate group from nucleoside triphosphates, generating the corresponding diphophates. Even though the enzymes EC 6.3.4.2, CTP synthase (glutamine hydrolysing), CTP synthase, and EC 3.1.3.5, 5′-nucleotidase, 5′-nucleotidase, have not been studied in plants at this time, they are predicted to function in them [PMID 16669783].

Reaction steps:
1. 2 H2O + UTP => 2 H+ + 2 phosphate + UMP (EC 3.6.1.5; RXN-12199)
   no enzyme is linked to this step in the database
2. UMP + H2O => uridine + phosphate (EC 3.1.3.5; RXN-14025)
   no enzyme is linked to this step in the database
3. 2 H2O + CTP => 2 H+ + 2 phosphate + CMP (EC 3.6.1.5; RXN-12200)
   no enzyme is linked to this step in the database
4. CMP + H2O => cytidine + phosphate (EC 3.1.3.91, 3.1.3.5; RXN-14026)
   enzyme: CMP phosphatase, encoded by LUS10008973.G
5. ATP + UTP + L-glutamine + H2O => 2 H+ + ADP + phosphate + CTP + L-glutamate (EC 6.3.4.2; CTPSYN-RXN)
   enzyme: CTP synthetase, encoded by LUS10010020.G, LUS10038403.G, LUS10001218.G, LUS10025042.G, LUS10025043.G

Genes (6): LUS10008973.G, LUS10010020.G, LUS10038403.G, LUS10001218.G, LUS10025042.G, LUS10025043.G
